Organism: Mus musculus (translated from human by orthology)
Evidence: text mining, prediction, high-throughput screens or automatic expansion of pathway diagrams; not curated as such by hand

Text-mined or predicted regulation:
- Transcription factors without a cited paper, each regulates transcription of [this gene product]: Ctcf, E2f4, Egr1, Foxp1, Spi1 [PAZAR, DoRothEA confidence D]; Elf1, Yy1 [ENCODE-proximal]; Ets1 [HOCOMOCO, PAZAR, DoRothEA confidence C]; Mitf [HOCOMOCO, JASPAR, PAZAR, DoRothEA confidence C]

Target: Brox
Identifier: Q8K2Q7
Protein name: BRO1 domain-containing protein BROX